MapMan bin: Clade-specific metabolism > Brassicaceae > glucosinolate degradation > myrosinase
Species: Brassica napus
Database: MapMan bin assignment (PLAZA 5.0)
Identifier: 30.1.2.1
Parent bin: Clade-specific metabolism > Brassicaceae > glucosinolate degradation

Genes assigned to this bin (24):
- A01p22620
- A01p32890
- A02p39110
- A02p39140
- A02p39480
- A05p19550
- A07p31750
- A08p11560
- A08p31760
- A09p10580
- A09p10590
- A09p10600
- A09p36610
- C02p58690
- C02p58720
- C02p58740
- C02p58770
- C05p33300
- C06p13090
- C06p37220
- C08p16980
- C09p12530
- C09p12550
- C09p12560
